# Polyketide sugar unit biosynthesis - Yersinia alsatica
KEGG pathway yas00523
Organism: Yersinia alsatica (Prokaryotes > Bacteria > Enterobacteria > Yersinia)
Projected from a reference pathway through KEGG orthologs, so not all of it need apply to this organism.
Class: Metabolism > Metabolism of terpenoids and polyketides

dTDP-L-Rha biosynthesis, Glc-1P => dTDP-L-Rha (module M00793, complete in this genome)
1) D-Glucose 1-phosphate => dTDP-glucose. dTTP + D-Glucose 1-phosphate <=> Diphosphate + dTDP-glucose (R02328, EC 2.7.7.24). Catalysed by glucose-1-phosphate thymidylyltransferase: rfbA (N0H69_21055).
2) dTDP-glucose => dTDP-4-oxo-6-deoxy-D-glucose. dTDP-glucose <=> dTDP-4-oxo-6-deoxy-D-glucose + H2O (R06513, EC 4.2.1.46). Catalysed by dTDP-glucose 4,6-dehydratase: rffG (N0H69_21060).
3) dTDP-4-oxo-6-deoxy-D-glucose <=> dTDP-4-dehydro-beta-L-rhamnose (R06514, EC 5.1.3.13). Catalysed by dTDP-4-dehydrorhamnose 3,5-epimerase: rfbC (N0H69_05660).
4) dTDP-4-dehydro-beta-L-rhamnose => dTDP-L-rhamnose. dTDP-L-rhamnose + NADP+ <=> dTDP-4-dehydro-beta-L-rhamnose + NADPH + H+ (R02777, EC 1.1.1.133). Catalysed by dTDP-4-dehydrorhamnose reductase: rfbD (N0H69_05655).

Modules complete in this genome
dTDP-L-Rha biosynthesis, Glc-1P => dTDP-L-Rha (M00793)
